Pyrroloquinoline quinone biosynthesis in Sinorhizobium sojae CCBAU 05684

Class: Cofactor biosynthesis. Proteins placed by automatic annotation (unreviewed entries).

Member: pyrroloquinoline-quinone synthase (EC 1.3.3.11). Genes: pqqC (SJ05684_b58760, A0A249PLQ8)
  6-(2-amino-2-carboxyethyl)-7,8-dioxo-1,2,3,4,7,8-hexahydroquinoline-2,4-dicarboxylate + 3 O2 = pyrroloquinoline quinone + 2 H2O2 + 2 H2O + H(+) [RHEA:10692]
Member: PqqA peptide cyclase (EC 1.21.98.4). Genes: pqqE (SJ05684_b58740, A0A249PM19)
  [PQQ precursor protein] + S-adenosyl-L-methionine = E-Y cross-linked-[PQQ precursor protein] + 5'-deoxyadenosine + L-methionine + H(+) [RHEA:56836]
Other members. Genes: pqqA (SJ05684_b58780, A0A249PLP6), SJ05684_b58750 (A0A249PM80), pqqB (SJ05684_b58770, A0A249PNI5)
